Organism: Manihot esculenta
Source: MapMan bin assignment (MapMan store resource 540)

Genes assigned to this bin (8):
LOC110604019, LOC110620663, LOC110622341, LOC110620933, LOC110623886, LOC110624044, LOC110605126, LOC110622836

MapMan bin: RNA processing > RNA homeostasis > mRNA stress granule formation > regulatory protein (UBA1/2) of UBP1 activity
Identifier: 16.4.9.4
Parent bin: RNA processing > RNA homeostasis > mRNA stress granule formation
